Fatty acid biosynthesis in Paenibacillus xylanivorans

Class: Lipid metabolism. Proteins placed by automatic annotation (unreviewed entries).

Member: enoyl-[acyl-carrier-protein] reductase (NADH) (EC 1.3.1.9); trans-2-enoyl-CoA reductase (NAD(+)) (EC 1.3.1.44). Genes: fabV (AMS66_15305, A0A0M9BNP2)
  a 2,3-saturated acyl-[ACP] + NAD(+) = a (2E)-enoyl-[ACP] + NADH + H(+) [RHEA:10240]
  a 2,3-saturated acyl-CoA + NAD(+) = a (2E)-enoyl-CoA + NADH + H(+) [RHEA:18177]
Member: beta-ketoacyl-[acyl-carrier-protein] synthase III (EC 2.3.1.180); branched-chain beta-ketoacyl-[acyl-carrier-protein] synthase (EC 2.3.1.300). Genes: fabH (AMS66_27315, A0A0N0C309), fabH (AMS66_12975, A0A0N0UHS8)
  malonyl-[ACP] + acetyl-CoA + H(+) = 3-oxobutanoyl-[ACP] + CO2 + CoA [RHEA:12080]
  2-methylpropanoyl-CoA + malonyl-[ACP] + H(+) = 4-methyl-3-oxopentanoyl-[ACP] + CO2 + CoA [RHEA:42268]
  3-methylbutanoyl-CoA + malonyl-[ACP] + H(+) = 5-methyl-3-oxohexanoyl-[ACP] + CO2 + CoA [RHEA:42272]
  (2S)-2-methylbutanoyl-CoA + malonyl-[ACP] + H(+) = (4S)-4-methyl-3-oxohexanoyl-[ACP] + CO2 + CoA [RHEA:42276]
Member: 3-oxoacyl-[acyl-carrier-protein] reductase (EC 1.1.1.100). Genes: AMS66_27325 (A0A0M9BJ64)
  a (3R)-hydroxyacyl-[ACP] + NADP(+) = a 3-oxoacyl-[ACP] + NADPH + H(+) [RHEA:17397]
Member: beta-ketoacyl-[acyl-carrier-protein] synthase I (EC 2.3.1.41); beta-ketoacyl-[acyl-carrier-protein] synthase II (EC 2.3.1.179). Genes: AMS66_27335 (A0A0M9BKX9), AMS66_29370 (A0A0N0C2P0)
  a fatty acyl-[ACP] + malonyl-[ACP] + H(+) = a 3-oxoacyl-[ACP] + holo-[ACP] + CO2 [RHEA:22836]
  (9Z)-hexadecenoyl-[ACP] + malonyl-[ACP] + H(+) = 3-oxo-(11Z)-octadecenoyl-[ACP] + holo-[ACP] + CO2 [RHEA:55040]
Other members. Genes: AMS66_30910 (A0A0M9BIZ7), acpP (AMS66_27330, A0A0N0C2V2)
